Organism: Arabidopsis thaliana Ler
Source: LerCyc enzyme list, placed on PMN pathways by enzyme name (computationally predicted pathway/genome database)

Reactions in order:
1. S-adenosyl-L-methionine + an L-histidine-[translation elongation factor 2] => a 2-[(3S)-3-amino-3-carboxypropyl]-L-histidine-[translation elongation factor 2] + S-methyl-5'-thioadenosine + H+ (EC 2.5.1.108)
   enzyme: 2-(3-amino-3-carboxypropyl)histidine synthase, encoded by GENE-AXX17_AT5G61520, GENE-AXX17_AT3G54040
2. 4 S-adenosyl-L-methionine + a 2-[(3S)-3-amino-3-carboxypropyl]-L-histidine-[translation elongation factor 2] => a diphthine methyl ester-[translation elongation factor 2] + 4 S-adenosyl-L-homocysteine + 3 H+ (EC 2.1.1.314)
   enzyme: diphthine synthase, encoded by GENE-AXX17_AT4G36390
3. a diphthine methyl ester-[translation elongation factor 2] + H2O => a diphthine-[translation elongation factor 2] + methanol + H+ (EC 3.1.1.97)
   enzyme: methylated diphthine methylhydrolase, encoded by GENE-AXX17_AT5G62560
4. a diphthine-[translation elongation factor 2] + ammonium + ATP => H+ + a diphthamide-[translation elongation factor 2] + AMP + diphosphate (EC 6.3.1.14)
   no enzyme is linked to this step in the database

Genes (4): GENE-AXX17_AT5G61520, GENE-AXX17_AT3G54040, GENE-AXX17_AT4G36390, GENE-AXX17_AT5G62560

This is the pathway diphthamide biosynthesis II (eukaryotes)

Identifier: PWY-7546
Pathway class: Diphthamide Biosynthesis
Evidence in the reference record: computational
